Organism: Brassica oleracea
Source: MapMan bin assignment (PLAZA 5.0)

Genes assigned to this bin (2):
- BolC2t10291H
- BolC9t56496H

MapMan bin: Coenzyme metabolism > molybdenum cofactor biosynthesis > molybdopterin biosynthesis > molybdopterin synthase complex > sulfur carrier component CNX7
Identifier: 7.1.2.2.2
Parent bin: Coenzyme metabolism > molybdenum cofactor biosynthesis > molybdopterin biosynthesis > molybdopterin synthase complex
